Organism: Rhizobium metallidurans. Proteins placed by automatic annotation (unreviewed entries).

Sub-pathway: dTMP from thymine
Step 1 of 2: thymidine phosphorylase (EC 2.4.2.4); pyrimidine-nucleoside phosphorylase (EC 2.4.2.2). Genes: deoA (GGQ67_002810, A0A7W6GBK1)
  thymidine + phosphate = 2-deoxy-alpha-D-ribose 1-phosphate + thymine [RHEA:16037]

Pathway: dTMP biosynthesis via salvage pathway (pyrimidine metabolism) in Rhizobium metallidurans.
